Organism: Brachypodium distachyon
Source: MapMan bin assignment (PLAZA 5.0)

Component (1):
- LOC100835269 (protein TPLATE)

Component TML (1):
- LOC100825733 (uncharacterized LOC100825733)

Component LOLITA (1):
LOC100844620

Component TWD40 (2):
LOC100836556, LOC100842166

Component TASH3 (1):
- LOC100843701 (uncharacterized LOC100843701)

Component CAP1/ECA4 (1):
- LOC100829426 (putative clathrin assembly protein At2g25430)

Component EH (2):
LOC100827928, LOC100838068

MapMan bin: Vesicle trafficking > post-Golgi trafficking > clathrin coated vesicle (CCV) machinery > TPLATE cargo co-adaptor complex
Identifier: 22.3.1.7
Parent bin: Vesicle trafficking > post-Golgi trafficking > clathrin coated vesicle (CCV) machinery
Child terms with annotated genes: Vesicle trafficking > post-Golgi trafficking > clathrin coated vesicle (CCV) machinery > TPLATE cargo co-adaptor complex > component TPLATE (1); Vesicle trafficking > post-Golgi trafficking > clathrin coated vesicle (CCV) machinery > TPLATE cargo co-adaptor complex > component TML (1); Vesicle trafficking > post-Golgi trafficking > clathrin coated vesicle (CCV) machinery > TPLATE cargo co-adaptor complex > component LOLITA (1); Vesicle trafficking > post-Golgi trafficking > clathrin coated vesicle (CCV) machinery > TPLATE cargo co-adaptor complex > component TWD40 (2); Vesicle trafficking > post-Golgi trafficking > clathrin coated vesicle (CCV) machinery > TPLATE cargo co-adaptor complex > component TASH3 (1); Vesicle trafficking > post-Golgi trafficking > clathrin coated vesicle (CCV) machinery > TPLATE cargo co-adaptor complex > component CAP1/ECA4 (1); Vesicle trafficking > post-Golgi trafficking > clathrin coated vesicle (CCV) machinery > TPLATE cargo co-adaptor complex > component EH (2)
